Organism: Conexibacter woesei DSM 14684. Proteins placed by automatic annotation (unreviewed entries).

Sub-pathway: 2-hydroxy-3-oxobutyl phosphate from D-ribulose 5-phosphate
Step 1 of 1: 3,4-dihydroxy-2-butanone-4-phosphate synthase (EC 4.1.99.12). Genes: Cwoe_2143 (D3F5A1)
  D-ribulose 5-phosphate = (2S)-2-hydroxy-3-oxobutyl phosphate + formate + H(+) [RHEA:18457]
Step 1 of 1: 3,4-dihydroxy-2-butanone-4-phosphate synthase (EC 4.1.99.12); GTP cyclohydrolase II (EC 3.5.4.25). Genes: ribBA (Cwoe_3706, D3F1G0), ribBA (Cwoe_4021, D3F4I1)
  D-ribulose 5-phosphate = (2S)-2-hydroxy-3-oxobutyl phosphate + formate + H(+) [RHEA:18457]
  GTP + 4 H2O = 2,5-diamino-6-hydroxy-4-(5-phosphoribosylamino)-pyrimidine + formate + 2 phosphate + 3 H(+) [RHEA:23704]

Sub-pathway: 5-amino-6-(D-ribitylamino)uracil from GTP
Step 2 of 4: diaminohydroxyphosphoribosylaminopyrimidine deaminase (EC 3.5.4.26); 5-amino-6-(5-phosphoribosylamino)uracil reductase (EC 1.1.1.193). Genes: Cwoe_3708 (D3F1G2)
  2,5-diamino-6-hydroxy-4-(5-phosphoribosylamino)-pyrimidine + H2O + H(+) = 5-amino-6-(5-phospho-D-ribosylamino)uracil + NH4(+) [RHEA:21868]
  5-amino-6-(5-phospho-D-ribitylamino)uracil + NADP(+) = 5-amino-6-(5-phospho-D-ribosylamino)uracil + NADPH + H(+) [RHEA:17845]

Sub-pathway: riboflavin from 2-hydroxy-3-oxobutyl phosphate and 5-amino-6-(D-ribitylamino)uracil
Step 1 of 2: 6,7-dimethyl-8-ribityllumazine synthase (EC 2.5.1.78). Genes: ribH (Cwoe_3705, D3F1F9)
  (2S)-2-hydroxy-3-oxobutyl phosphate + 5-amino-6-(D-ribitylamino)uracil = 6,7-dimethyl-8-(1-D-ribityl)lumazine + phosphate + 2 H2O + H(+) [RHEA:26152]

Pathway: riboflavin biosynthesis (cofactor biosynthesis) in Conexibacter woesei DSM 14684.
